Thiamine diphosphate biosynthesis in Francisella frigiditurris

Class: Cofactor biosynthesis. Proteins placed by automatic annotation (unreviewed entries).

Sub-pathway: 4-methyl-5-(2-phosphoethyl)-thiazole from 5-(2-hydroxyethyl)-4-methylthiazole
Step 1 of 1: hydroxyethylthiazole kinase (EC 2.7.1.50). Genes: thiM (KX01_1690, A0A1J0KV11)
  5-(2-hydroxyethyl)-4-methylthiazole + ATP = 4-methyl-5-(2-phosphooxyethyl)-thiazole + ADP + H(+) [RHEA:24212]

Sub-pathway: thiamine phosphate from 4-amino-2-methyl-5-diphosphomethylpyrimidine and 4-methyl-5-(2-phosphoethyl)-thiazole
Step 1 of 1: thiamine phosphate synthase (EC 2.5.1.3). Genes: thiE (KX01_1689, A0A1J0KTN2)
  2-[(2R,5Z)-2-carboxy-4-methylthiazol-5(2H)-ylidene]ethyl phosphate + 4-amino-2-methyl-5-(diphosphooxymethyl)pyrimidine + 2 H(+) = thiamine phosphate + CO2 + diphosphate [RHEA:47844]
  2-(2-carboxy-4-methylthiazol-5-yl)ethyl phosphate + 4-amino-2-methyl-5-(diphosphooxymethyl)pyrimidine + 2 H(+) = thiamine phosphate + CO2 + diphosphate [RHEA:47848]
  4-methyl-5-(2-phosphooxyethyl)-thiazole + 4-amino-2-methyl-5-(diphosphooxymethyl)pyrimidine + H(+) = thiamine phosphate + diphosphate [RHEA:22328]

Sub-pathway: thiamine diphosphate from thiamine phosphate
Step 1 of 1: thiamine-phosphate kinase (EC 2.7.4.16). Genes: thiL (KX01_1691, A0A1J0KVZ6)
  thiamine phosphate + ATP = thiamine diphosphate + ADP [RHEA:15913]

Not placed at a step:
Other members. Genes: thiD (KX01_1692, A0A1J0KR70)
